Organism: Trochodendron aralioides
Source: MapMan bin assignment (PLAZA 5.0)

Genes assigned to this bin (1):
- TAR636G2654

MapMan bin: Protein translocation > mitochondrion > outer mitochondrion membrane TOM translocation system > component Tom7
Identifier: 23.2.1.3
Parent bin: Protein translocation > mitochondrion > outer mitochondrion membrane TOM translocation system
